Organism: Nothobranchius furzeri. Proteins placed by automatic annotation (unreviewed entries).

Sub-pathway: (N(omega)-L-arginino)succinate from L-aspartate and L-citrulline
Step 1 of 1: argininosuccinate synthase (EC 6.3.4.5). Genes: ASS1 (A0A1A8A5W3)
  L-citrulline + L-aspartate + ATP = 2-(N(omega)-L-arginino)succinate + AMP + diphosphate + H(+) [RHEA:10932]

Sub-pathway: L-ornithine and urea from L-arginine
Step 1 of 1: arginase (EC 3.5.3.1). Genes: ARG2 (A0A8C6KZS0)
  L-arginine + H2O = urea + L-ornithine [RHEA:20569]

Pathway: urea cycle (nitrogen metabolism) in Nothobranchius furzeri.
